Organism: Caloramator proteoclasticus DSM 10124. Proteins placed by automatic annotation (unreviewed entries).

Sub-pathway: isopentenyl diphosphate from 1-deoxy-D-xylulose 5-phosphate
Step 1 of 6: 1-deoxy-D-xylulose-5-phosphate reductoisomerase (EC 1.1.1.267). Genes: dxr (SAMN02746091_00161, A0A1M4SL92)
  2-C-methyl-D-erythritol 4-phosphate + NADP(+) = 1-deoxy-D-xylulose 5-phosphate + NADPH + H(+) [RHEA:13717]
Step 2 of 6: 2-C-methyl-D-erythritol 4-phosphate cytidylyltransferase (EC 2.7.7.60). Genes: ispD (SAMN02746091_01061, A0A1M4W4U6)
  2-C-methyl-D-erythritol 4-phosphate + CTP + H(+) = 4-CDP-2-C-methyl-D-erythritol + diphosphate [RHEA:13429]
Step 3 of 6: 4-(cytidine 5'-diphospho)-2-C-methyl-D-erythritol kinase (EC 2.7.1.148). Genes: ispE (SAMN02746091_00719, A0A1M4UQ34)
  4-CDP-2-C-methyl-D-erythritol + ATP = 4-CDP-2-C-methyl-D-erythritol 2-phosphate + ADP + H(+) [RHEA:18437]
Step 4 of 6: 2-C-methyl-D-erythritol 2,4-cyclodiphosphate synthase (EC 4.6.1.12). Genes: ispF (SAMN02746091_01059, A0A1M4W4F3)
  4-CDP-2-C-methyl-D-erythritol 2-phosphate = 2-C-methyl-D-erythritol 2,4-cyclic diphosphate + CMP [RHEA:23864]
Step 5 of 6: (E)-4-hydroxy-3-methylbut-2-enyl-diphosphate synthase (flavodoxin) (EC 1.17.7.3). Genes: ispG (SAMN02746091_00163, A0A1M4SLN7)
  (2E)-4-hydroxy-3-methylbut-2-enyl diphosphate + oxidized [flavodoxin] + H2O + 2 H(+) = 2-C-methyl-D-erythritol 2,4-cyclic diphosphate + reduced [flavodoxin] [RHEA:43604]
Step 6 of 6: 4-hydroxy-3-methylbut-2-enyl diphosphate reductase (EC 1.17.7.4). Genes: ispH (SAMN02746091_00351, A0A1M4TCY1)
  dimethylallyl diphosphate + 2 oxidized [2Fe-2S]-[ferredoxin] + H2O = (2E)-4-hydroxy-3-methylbut-2-enyl diphosphate + 2 reduced [2Fe-2S]-[ferredoxin] + 2 H(+) [RHEA:24825]
  isopentenyl diphosphate + 2 oxidized [2Fe-2S]-[ferredoxin] + H2O = (2E)-4-hydroxy-3-methylbut-2-enyl diphosphate + 2 reduced [2Fe-2S]-[ferredoxin] + 2 H(+) [RHEA:24488]

Pathway: isopentenyl diphosphate biosynthesis via DXP pathway (isoprenoid biosynthesis) in Caloramator proteoclasticus DSM 10124.
